Cell Envelope Biosynthesis in Leptolyngbya boryana dg5
Subsystem of EMBL GEMs Leptolyngbya boryana dg5, a genome-scale metabolic model of Leptolyngbya boryana dg5. It holds 98 reactions and 40 genes.
The model file names no subsystems; reactions are grouped by the subsystem or pathway that their identifiers have in BiGG, VMH, KEGG or MetaCyc, so a group may be only a fragment of its pathway.

1. 3-oxoacyl-[acyl-carrier-protein] reductase (n-C4:0) (3OAR40), EC 1.1.1.100
   Acetoacetyl-ACP + H+ + Nicotinamide adenine dinucleotide phosphate - reduced ⇌ (3R)-3-Hydroxyacyl-[acyl-carrier protein] + Nicotinamide adenine dinucleotide phosphate  (cytosol)
   Genes: WP_017286438.1 or WP_017289511.1 or WP_017289938.1 or WP_017290593.1 or WP_017290771.1 or WP_017290851.1

2. 3-hydroxyacyl-[acyl-carrier-protein] dehydratase (n-C4:0) (3HAD40), EC 4.2.1.58
   (3R)-3-Hydroxyacyl-[acyl-carrier protein] → But-2-enoyl-[acyl-carrier protein] + H2O  (cytosol)
   Genes: WP_017290209.1

3. Enoyl-[acyl-carrier-protein] reductase (NADPH) (n-C4:0) (EAR40y), EC 2.3.1.86
   But-2-enoyl-[acyl-carrier protein] + H+ + Nicotinamide adenine dinucleotide phosphate - reduced → Butyryl-ACP (n-C4:0ACP) + Nicotinamide adenine dinucleotide phosphate  (cytosol)
   Genes: WP_017290536.1

4. 3-oxoacyl-[acyl-carrier-protein] synthase (n-C6:0) (3OAS60), EC 2.3.1.86
   Butyryl-ACP (n-C4:0ACP) + H+ + Malonyl-[acyl-carrier protein] → 3-Oxohexanoyl-[acyl-carrier protein] + Acyl carrier protein + CO2  (cytosol)
   Genes: WP_017286693.1 or WP_017288957.1

5. 3-oxoacyl-[acyl-carrier-protein] reductase (n-C6:0) (3OAR60), EC 2.3.1.86
   3-Oxohexanoyl-[acyl-carrier protein] + H+ + Nicotinamide adenine dinucleotide phosphate - reduced ⇌ (R)-3-Hydroxyhexanoyl-[acyl-carrier protein] + Nicotinamide adenine dinucleotide phosphate  (cytosol)
   Genes: WP_017286438.1 or WP_017289511.1 or WP_017289938.1 or WP_017290593.1 or WP_017290771.1 or WP_017290851.1

6. 3-hydroxyacyl-[acyl-carrier-protein] dehydratase (n-C6:0) (3HAD60), EC 4.2.1.59
   (R)-3-Hydroxyhexanoyl-[acyl-carrier protein] → H2O + Trans-Hex-2-enoyl-[acyl-carrier protein]  (cytosol)
   Genes: WP_017290209.1

7. Enoyl-[acyl-carrier-protein] reductase (NADPH) (n-C6:0) (EAR60y), EC 2.3.1.86
   H+ + Nicotinamide adenine dinucleotide phosphate - reduced + Trans-Hex-2-enoyl-[acyl-carrier protein] → Hexanoyl-ACP (n-C6:0ACP) + Nicotinamide adenine dinucleotide phosphate  (cytosol)
   Genes: WP_017290536.1

8. 3-oxoacyl-[acyl-carrier-protein] synthase (n-C8:0) (3OAS80), EC 2.3.1.86
   H+ + Hexanoyl-ACP (n-C6:0ACP) + Malonyl-[acyl-carrier protein] → 3-Oxooctanoyl-[acyl-carrier protein] + Acyl carrier protein + CO2  (cytosol)
   Genes: WP_017286693.1 or WP_017288957.1

9. 3-oxoacyl-[acyl-carrier-protein] reductase (n-C8:0) (3OAR80), EC 2.3.1.86
   3-Oxooctanoyl-[acyl-carrier protein] + H+ + Nicotinamide adenine dinucleotide phosphate - reduced ⇌ (R)-3-Hydroxyoctanoyl-[acyl-carrier protein] + Nicotinamide adenine dinucleotide phosphate  (cytosol)
   Genes: WP_017286438.1 or WP_017289511.1 or WP_017289938.1 or WP_017290593.1 or WP_017290771.1 or WP_017290851.1

10. 3-hydroxyacyl-[acyl-carrier-protein] dehydratase (n-C8:0) (3HAD80), EC 4.2.1.59
   (R)-3-Hydroxyoctanoyl-[acyl-carrier protein] → H2O + Trans-Oct-2-enoyl-[acyl-carrier protein]  (cytosol)
   Genes: WP_017290209.1

11. Enoyl-[acyl-carrier-protein] reductase (NADPH) (n-C8:0) (EAR80y), EC 2.3.1.86
   H+ + Nicotinamide adenine dinucleotide phosphate - reduced + Trans-Oct-2-enoyl-[acyl-carrier protein] → Nicotinamide adenine dinucleotide phosphate + Octanoyl-ACP (n-C8:0ACP)  (cytosol)
   Genes: WP_017290536.1

12. 3-oxoacyl-[acyl-carrier-protein] synthase (n-C10:0) (3OAS100), EC 2.3.1.86
   H+ + Malonyl-[acyl-carrier protein] + Octanoyl-ACP (n-C8:0ACP) → 3-Oxodecanoyl-[acyl-carrier protein] + Acyl carrier protein + CO2  (cytosol)
   Genes: WP_017286693.1 or WP_017288957.1

13. 3-oxoacyl-[acyl-carrier-protein] reductase (n-C10:0) (3OAR100), EC 2.3.1.86
   3-Oxodecanoyl-[acyl-carrier protein] + H+ + Nicotinamide adenine dinucleotide phosphate - reduced ⇌ (R)-3-Hydroxydecanoyl-[acyl-carrier protein] + Nicotinamide adenine dinucleotide phosphate  (cytosol)
   Genes: WP_017286438.1 or WP_017289511.1 or WP_017289938.1 or WP_017290593.1 or WP_017290771.1 or WP_017290851.1

14. 3-hydroxyacyl-[acyl-carrier-protein] dehydratase (n-C10:0) (3HAD100), EC 4.2.1.59
   (R)-3-Hydroxydecanoyl-[acyl-carrier protein] → H2O + Trans-Dec-2-enoyl-[acyl-carrier protein]  (cytosol)
   Genes: WP_017290209.1

15. Enoyl-[acyl-carrier-protein] reductase (NADPH) (n-C10:0) (EAR100y), EC 2.3.1.86
   H+ + Nicotinamide adenine dinucleotide phosphate - reduced + Trans-Dec-2-enoyl-[acyl-carrier protein] → Decanoyl-ACP (n-C10:0ACP) + Nicotinamide adenine dinucleotide phosphate  (cytosol)
   Genes: WP_017290536.1

16. 3-oxoacyl-[acyl-carrier-protein] synthase (n-C12:0) (3OAS120), EC 2.3.1.86
   Decanoyl-ACP (n-C10:0ACP) + H+ + Malonyl-[acyl-carrier protein] → 3-Oxododecanoyl-[acyl-carrier protein] + Acyl carrier protein + CO2  (cytosol)
   Genes: WP_017286693.1 or WP_017288957.1

17. 3-oxoacyl-[acyl-carrier-protein] reductase (n-C12:0) (3OAR120), EC 2.3.1.86
   3-Oxododecanoyl-[acyl-carrier protein] + H+ + Nicotinamide adenine dinucleotide phosphate - reduced ⇌ (R)-3-Hydroxydodecanoyl-[acyl-carrier protein] + Nicotinamide adenine dinucleotide phosphate  (cytosol)
   Genes: WP_017286438.1 or WP_017289511.1 or WP_017289938.1 or WP_017290593.1 or WP_017290771.1 or WP_017290851.1

18. 3-hydroxyacyl-[acyl-carrier-protein] dehydratase (n-C12:0) (3HAD120), EC 4.2.1.59
   (R)-3-Hydroxydodecanoyl-[acyl-carrier protein] → H2O + Trans-Dodec-2-enoyl-[acyl-carrier protein]  (cytosol)
   Genes: WP_017290209.1

19. Enoyl-[acyl-carrier-protein] reductase (NADPH) (n-C12:0) (EAR120y), EC 2.3.1.86
   H+ + Nicotinamide adenine dinucleotide phosphate - reduced + Trans-Dodec-2-enoyl-[acyl-carrier protein] → Dodecanoyl-ACP (n-C12:0ACP) + Nicotinamide adenine dinucleotide phosphate  (cytosol)
   Genes: WP_017290536.1

20. 3-oxoacyl-[acyl-carrier-protein] synthase (n-C14:0) (3OAS140), EC 2.3.1.86
   Dodecanoyl-ACP (n-C12:0ACP) + H+ + Malonyl-[acyl-carrier protein] → 3-Oxotetradecanoyl-[acyl-carrier protein] + Acyl carrier protein + CO2  (cytosol)
   Genes: WP_017286693.1 or WP_017288957.1

21. 3-oxoacyl-[acyl-carrier-protein] reductase (n-C14:0) (3OAR140), EC 2.3.1.86
   3-Oxotetradecanoyl-[acyl-carrier protein] + H+ + Nicotinamide adenine dinucleotide phosphate - reduced ⇌ (R)-3-Hydroxytetradecanoyl-[acyl-carrier protein] + Nicotinamide adenine dinucleotide phosphate  (cytosol)
   Genes: WP_017286438.1 or WP_017289511.1 or WP_017289938.1 or WP_017290593.1 or WP_017290771.1 or WP_017290851.1

22. 3-hydroxyacyl-[acyl-carrier-protein] dehydratase (n-C14:0) (3HAD140), EC 4.2.1.59
   (R)-3-Hydroxytetradecanoyl-[acyl-carrier protein] → H2O + Trans-Tetradec-2-enoyl-[acyl-carrier protein]  (cytosol)
   Genes: WP_017290209.1

23. Enoyl-[acyl-carrier-protein] reductase (NADPH) (n-C14:0) (EAR140y), EC 2.3.1.86
   H+ + Nicotinamide adenine dinucleotide phosphate - reduced + Trans-Tetradec-2-enoyl-[acyl-carrier protein] → Myristoyl-ACP (n-C14:0ACP) + Nicotinamide adenine dinucleotide phosphate  (cytosol)
   Genes: WP_017290536.1

24. 3-oxoacyl-[acyl-carrier-protein] synthase (n-C16:0) (3OAS160), EC 2.3.1.86
   H+ + Malonyl-[acyl-carrier protein] + Myristoyl-ACP (n-C14:0ACP) → 3-Oxohexadecanoyl-[acyl-carrier protein] + Acyl carrier protein + CO2  (cytosol)
   Genes: WP_017286693.1 or WP_017288957.1

25. 3-oxoacyl-[acyl-carrier-protein] reductase (n-C16:0) (3OAR160), EC 2.3.1.86
   3-Oxohexadecanoyl-[acyl-carrier protein] + H+ + Nicotinamide adenine dinucleotide phosphate - reduced ⇌ R-3-hydroxypalmitoyl-[acyl-carrier protein] + Nicotinamide adenine dinucleotide phosphate  (cytosol)
   Genes: WP_017286438.1 or WP_017289511.1 or WP_017289938.1 or WP_017290593.1 or WP_017290771.1 or WP_017290851.1

26. 3-hydroxyacyl-[acyl-carrier-protein] dehydratase (n-C16:0) (3HAD160), EC 4.2.1.59
   R-3-hydroxypalmitoyl-[acyl-carrier protein] → H2O + Trans-Hexadec-2-enoyl-[acyl-carrier protein]  (cytosol)
   Genes: WP_017290209.1

27. Enoyl-[acyl-carrier-protein] reductase (NADPH) (n-C16:0) (EAR160y), EC 1.3.1.10
   H+ + Nicotinamide adenine dinucleotide phosphate - reduced + Trans-Hexadec-2-enoyl-[acyl-carrier protein] → Nicotinamide adenine dinucleotide phosphate + Palmitoyl-ACP (n-C16:0ACP)  (cytosol)
   Genes: WP_017290536.1

28. 3-oxoacyl-[acyl-carrier-protein] synthase (n-C18:0) (3OAS180), EC 2.3.1.41
   H+ + Malonyl-[acyl-carrier protein] + Palmitoyl-ACP (n-C16:0ACP) → 3-Oxooctadecanoyl-[acyl-carrier protein] + Acyl carrier protein + CO2  (cytosol)
   Genes: WP_017286693.1 or WP_017288957.1

29. 3-oxoacyl-[acyl-carrier-protein] reductase (n-C18:0) (3OAR180), EC 1.1.1.100
   3-Oxooctadecanoyl-[acyl-carrier protein] + H+ + Nicotinamide adenine dinucleotide phosphate - reduced ⇌ (R)-3-Hydroxyoctadecanoyl-[acyl-carrier protein] + Nicotinamide adenine dinucleotide phosphate  (cytosol)
   Genes: WP_017286438.1 or WP_017289511.1 or WP_017289938.1 or WP_017290593.1 or WP_017290771.1 or WP_017290851.1

30. 3-hydroxyacyl-[acyl-carrier-protein] dehydratase (n-C18:0) (3HAD180), EC 4.2.1.61
   (R)-3-Hydroxyoctadecanoyl-[acyl-carrier protein] → H2O + Trans-octadec-2-enoyl-[acyl-carrier protein]  (cytosol)
   Genes: WP_017290209.1

31. Enoyl-[acyl-carrier-protein] reductase (NADPH) (n-C18:0) (EAR180y), EC 1.3.1.10
   H+ + Nicotinamide adenine dinucleotide phosphate - reduced + Trans-octadec-2-enoyl-[acyl-carrier protein] → Nicotinamide adenine dinucleotide phosphate + Octadecanoyl-ACP (n-C18:0ACP)  (cytosol)
   Genes: WP_017290536.1

32. Acyl-[acyl-carrier-protein] synthetase (n-C14:0) (AACPS1), EC 6.2.1.20
   Acyl carrier protein + ATP + Tetradecanoate (n-C14:0) → AMP + Myristoyl-ACP (n-C14:0ACP) + Diphosphate  (cytosol)
   Genes: WP_017288894.1

33. Acyl-[acyl-carrier-protein] synthetase  (n-C16:0) (AACPS3), EC 6.2.1.20
   Acyl carrier protein + ATP + Hexadecanoate (n-C16:0) → AMP + Palmitoyl-ACP (n-C16:0ACP) + Diphosphate  (cytosol)
   Genes: WP_017288894.1

34. Acyl-[acyl-carrier-protein] synthetase  (n-C16:1) (AACPS4)
   Acyl carrier protein + ATP + Hexadecenoate (n-C16:1) → AMP + Cis-hexadec-9-enoyl-[acyl-carrier protein] (n-C16:1) + Diphosphate  (cytosol)
   Genes: WP_017288894.1

35. 3-oxoacyl-[acyl-carrier-protein] synthase (n-C18:1) (3OAS181), EC 2.3.1.179
   H+ + Cis-hexadec-9-enoyl-[acyl-carrier protein] (n-C16:1) + Malonyl-[acyl-carrier protein] → 3-oxo-cis-vacc-11-enoyl-[acyl-carrier protein] + Acyl carrier protein + CO2  (cytosol)
   Genes: WP_017286693.1 or WP_017288957.1

36. 3-oxoacyl-[acyl-carrier-protein] reductase (n-C18:1) (3OAR181), EC 1.1.1.100
   3-oxo-cis-vacc-11-enoyl-[acyl-carrier protein] + H+ + Nicotinamide adenine dinucleotide phosphate - reduced → (R)-3-hydroxy-cis-vacc-11-enoyl-[acyl-carrier protein] + Nicotinamide adenine dinucleotide phosphate  (cytosol)
   Genes: WP_017286438.1 or WP_017289511.1 or WP_017289938.1 or WP_017290593.1 or WP_017290771.1 or WP_017290851.1

37. 3-hydroxyacyl-[acyl-carrier-protein] dehydratase (n-C18:1) (3HAD181), EC 4.2.1.61
   (R)-3-hydroxy-cis-vacc-11-enoyl-[acyl-carrier protein] → H2O + Trans-3-cis-11-vacceoyl-[acyl-carrier protein]  (cytosol)
   Genes: WP_017290209.1

38. Enoyl-[acyl-carrier-protein] reductase (NADPH) (n-C18:1) (EAR181y), EC 1.3.1.10
   H+ + Nicotinamide adenine dinucleotide phosphate - reduced + Trans-3-cis-11-vacceoyl-[acyl-carrier protein] → Nicotinamide adenine dinucleotide phosphate + Cis-octadec-11-enoyl-[acyl-carrier protein] (n-C18:1)  (cytosol)
   Genes: WP_017290536.1

39. Acyl-[acyl-carrier-protein] synthetase  (n-C18:1) (AACPS5)
   Acyl carrier protein + ATP + Octadecenoate (n-C18:1) → AMP + Cis-octadec-11-enoyl-[acyl-carrier protein] (n-C18:1) + Diphosphate  (cytosol)
   Genes: WP_017288894.1

40. Acyl-[acyl-carrier-protein] synthetase  (n-C18:0) (AACPS6), EC 6.2.1.20
   Acyl carrier protein + ATP + Octadecanoate (n-C18:0) → AMP + Octadecanoyl-ACP (n-C18:0ACP) + Diphosphate  (cytosol)
   Genes: WP_017288894.1

41. Acyl-[acyl-carrier-protein] synthetase  (n-C10:0) (AACPS8), EC 6.2.1.20
   Acyl carrier protein + ATP + Decanoate (n-C10:0) → AMP + Decanoyl-ACP (n-C10:0ACP) + Diphosphate  (cytosol)
   Genes: WP_017288894.1

42. Acyl-[acyl-carrier-protein] synthetase  (n-C8:0) (AACPS9), EC 6.2.1.
   Acyl carrier protein + ATP + Octanoate (n-C8:0) → AMP + Octanoyl-ACP (n-C8:0ACP) + Diphosphate  (cytosol)
   Genes: WP_017288894.1

43. Trans-2-decenoyl-ACP isomerase (T2DECAI)
   Trans-Dec-2-enoyl-[acyl-carrier protein] ⇌ Cis-dec-3-enoyl-[acyl-carrier protein] (n-C10:1)  (cytosol)

44. 3-oxoacyl-[acyl-carrier-protein] synthase (n-C12:1) (3OAS121), EC 2.3.1.41
   Cis-dec-3-enoyl-[acyl-carrier protein] (n-C10:1) + H+ + Malonyl-[acyl-carrier protein] → 3-oxo-cis-dodec-5-enoyl-[acyl-carrier protein] + Acyl carrier protein + CO2  (cytosol)
   Genes: WP_017286693.1 or WP_017288957.1

45. 3-oxoacyl-[acyl-carrier-protein] reductase (n-C12:1) (3OAR121), EC 1.1.1.100
   3-oxo-cis-dodec-5-enoyl-[acyl-carrier protein] + H+ + Nicotinamide adenine dinucleotide phosphate - reduced → (R)-3-hydroxy-cis-dodec-5-enoyl-[acyl-carrier protein] + Nicotinamide adenine dinucleotide phosphate  (cytosol)
   Genes: WP_017286438.1 or WP_017289511.1 or WP_017289938.1 or WP_017290593.1 or WP_017290771.1 or WP_017290851.1

46. 3-hydroxyacyl-[acyl-carrier-protein] dehydratase (n-C12:1) (3HAD121), EC 4.2.1.61
   (R)-3-hydroxy-cis-dodec-5-enoyl-[acyl-carrier protein] → H2O + Trans-3-cis-5-dodecenoyl-[acyl-carrier protein]  (cytosol)
   Genes: WP_017290209.1

47. Enoyl-[acyl-carrier-protein] reductase (NADPH) (n-C12:1) (EAR121y), EC 1.3.1.10
   H+ + Nicotinamide adenine dinucleotide phosphate - reduced + Trans-3-cis-5-dodecenoyl-[acyl-carrier protein] → Cis-dodec-5-enoyl-[acyl-carrier protein] (n-C12:1) + Nicotinamide adenine dinucleotide phosphate  (cytosol)
   Genes: WP_017290536.1

48. 3-oxoacyl-[acyl-carrier-protein] synthase (n-C14:1) (3OAS141), EC 2.3.1.41
   Cis-dodec-5-enoyl-[acyl-carrier protein] (n-C12:1) + H+ + Malonyl-[acyl-carrier protein] → 3-oxo-cis-myristol-7-eoyl-[acyl-carrier protein] + Acyl carrier protein + CO2  (cytosol)
   Genes: WP_017286693.1 or WP_017288957.1

49. 3-oxoacyl-[acyl-carrier-protein] reductase (n-C14:1) (3OAR141), EC 1.1.1.100
   3-oxo-cis-myristol-7-eoyl-[acyl-carrier protein] + H+ + Nicotinamide adenine dinucleotide phosphate - reduced → (R)-3-hydroxy-cis-myristol-7-eoyl-[acyl-carrier protein] + Nicotinamide adenine dinucleotide phosphate  (cytosol)
   Genes: WP_017286438.1 or WP_017289511.1 or WP_017289938.1 or WP_017290593.1 or WP_017290771.1 or WP_017290851.1

50. 3-hydroxyacyl-[acyl-carrier-protein] dehydratase (n-C14:1) (3HAD141), EC 4.2.1.61
   (R)-3-hydroxy-cis-myristol-7-eoyl-[acyl-carrier protein] → H2O + Trans-3-cis-7-myristoleoyl-[acyl-carrier protein]  (cytosol)
   Genes: WP_017290209.1

51. Enoyl-[acyl-carrier-protein] reductase (NADPH) (n-C14:1) (EAR141y), EC 1.3.1.10
   H+ + Nicotinamide adenine dinucleotide phosphate - reduced + Trans-3-cis-7-myristoleoyl-[acyl-carrier protein] → Nicotinamide adenine dinucleotide phosphate + Cis-tetradec-7-enoyl-[acyl-carrier protein] (n-C14:1)  (cytosol)
   Genes: WP_017290536.1

52. 3-oxoacyl-[acyl-carrier-protein] synthase (n-C16:1) (3OAS161), EC 2.3.1.41
   H+ + Malonyl-[acyl-carrier protein] + Cis-tetradec-7-enoyl-[acyl-carrier protein] (n-C14:1) → 3-oxo-cis-palm-9-eoyl-[acyl-carrier protein] + Acyl carrier protein + CO2  (cytosol)
   Genes: WP_017286693.1 or WP_017288957.1

53. 3-oxoacyl-[acyl-carrier-protein] reductase (n-C16:1) (3OAR161), EC 1.1.1.100
   3-oxo-cis-palm-9-eoyl-[acyl-carrier protein] + H+ + Nicotinamide adenine dinucleotide phosphate - reduced → (R)-3-hydroxy-cis-palm-9-eoyl-[acyl-carrier protein] + Nicotinamide adenine dinucleotide phosphate  (cytosol)
   Genes: WP_017286438.1 or WP_017289511.1 or WP_017289938.1 or WP_017290593.1 or WP_017290771.1 or WP_017290851.1

54. 3-hydroxyacyl-[acyl-carrier-protein] dehydratase (n-C16:1) (3HAD161), EC 4.2.1.61
   (R)-3-hydroxy-cis-palm-9-eoyl-[acyl-carrier protein] → H2O + Trans-3-cis-9-palmitoleoyl-[acyl-carrier protein]  (cytosol)
   Genes: WP_017290209.1

55. Enoyl-[acyl-carrier-protein] reductase (NADPH) (n-C16:1) (EAR161y), EC 1.3.1.10
   H+ + Nicotinamide adenine dinucleotide phosphate - reduced + Trans-3-cis-9-palmitoleoyl-[acyl-carrier protein] → Cis-hexadec-9-enoyl-[acyl-carrier protein] (n-C16:1) + Nicotinamide adenine dinucleotide phosphate  (cytosol)
   Genes: WP_017290536.1

56. D-alanine-D-alanine ligase (reversible) (ALAALAr), EC 6.3.2.4
   2 D-Alanine + ATP ⇌ ADP + D-Alanyl-D-alanine + H+ + Phosphate  (cytosol)
   Genes: WP_017289244.1

57. UDP-N-acetylmuramoyl-L-alanyl-D-glutamyl-meso-2,6-diaminopimeloyl-D-alanyl-D-alanine synthetase (UGMDDS), EC 6.3.2.10
   D-Alanyl-D-alanine + ATP + UDP-N-acetylmuramoyl-L-alanyl-D-gamma-glutamyl-meso-2,6-diaminopimelate → ADP + H+ + Phosphate + UDP-N-acetylmuramoyl-L-alanyl-D-glutamyl-meso-2,6-diaminopimeloyl-D-alanyl-D-alanine  (cytosol)
   Genes: WP_017285739.1

58. Phospho-N-acetylmuramoyl-pentapeptide-transferase (meso-2,6-diaminopimelate) (PAPPT3), EC 2.7.8.13
   Undecaprenyl phosphate + UDP-N-acetylmuramoyl-L-alanyl-D-glutamyl-meso-2,6-diaminopimeloyl-D-alanyl-D-alanine → Undecaprenyl-diphospho-N-acetylmuramoyl-L-alanyl-D-glutamyl-meso-2,6-diaminopimeloyl-D-alanyl-D-alanine + UMP  (cytosol)
   Genes: WP_017287999.1

59. UDP-N-acetylglucosamine-N-acetylmuramyl-(pentapeptide)pyrophosphoryl-undecaprenol N-acetylglucosamine transferase (UAGPT3), EC 2.4.1.227
   UDP-N-acetyl-D-glucosamine + Undecaprenyl-diphospho-N-acetylmuramoyl-L-alanyl-D-glutamyl-meso-2,6-diaminopimeloyl-D-alanyl-D-alanine → H+ + Undecaprenyl-diphospho-N-acetylmuramoyl-(N-acetylglucosamine)-L-ala-D-glu-meso-2,6-diaminopimeloyl-D-ala-D-ala + UDP  (cytosol)
   Genes: WP_017286567.1

60. Fatty-acid-CoA thioesterase (decanoate) (FACOAE100), EC 3.1.2.2
   Decanoyl-CoA (n-C10:0CoA) + H2O → Coenzyme A + Decanoate (n-C10:0) + H+  (cytosol)

61. Fatty-acid-CoA thioesterase (octanoate) (FACOAE80)
   H2O + Octanoyl-CoA (n-C8:0CoA) → Coenzyme A + H+ + Octanoate (n-C8:0)  (cytosol)

62. Fatty-acid-CoA ligase (dodecanoate transport via vectoral Co-A coupling) (FACOAL120t2pp)
   ATP [cytosol] + Coenzyme A [cytosol] + Dodecanoate (n-C12:0) [periplasm] + H+ [periplasm] → AMP [cytosol] + Dodecanoyl-CoA (n-C12:0CoA) [cytosol] + H+ [cytosol] + Diphosphate [cytosol]
   Genes: WP_017289429.1 or WP_017290694.1

63. Fatty-acid-CoA ligase (tetradecanoate transport via vectoral Co-A coupling) (FACOAL140t2pp)
   ATP [cytosol] + Coenzyme A [cytosol] + H+ [periplasm] + Tetradecanoate (n-C14:0) [periplasm] → AMP [cytosol] + H+ [cytosol] + Diphosphate [cytosol] + Tetradecanoyl-CoA (n-C14:0CoA) [cytosol]
   Genes: WP_017289429.1 or WP_017290694.1

64. Fatty-acid-CoA thioesterase (tetradecanoate) (FACOAE140), EC 3.1.2.2
   H2O + Tetradecanoyl-CoA (n-C14:0CoA) → Coenzyme A + H+ + Tetradecanoate (n-C14:0)  (cytosol)

65. Fatty-acid-CoA ligase (tetradecenoate transport via vectoral Co-A coupling) (FACOAL141t2pp)
   ATP [cytosol] + Coenzyme A [cytosol] + H+ [periplasm] + Tetradecenoate (n-C14:1) [periplasm] → AMP [cytosol] + H+ [cytosol] + Diphosphate [cytosol] + Tetradecenoyl-CoA (n-C14:1CoA) [cytosol]
   Genes: WP_017289429.1 or WP_017290694.1

66. Fatty-acid-CoA thioesterase (tetradecenoate) (FACOAE141)
   H2O + Tetradecenoyl-CoA (n-C14:1CoA) → Coenzyme A + H+ + Tetradecenoate (n-C14:1)  (cytosol)

67. Fatty-acid-CoA ligase (hexadecanoate transport via vectoral Co-A coupling) (FACOAL160t2pp)
   ATP [cytosol] + Coenzyme A [cytosol] + H+ [periplasm] + Hexadecanoate (n-C16:0) [periplasm] → AMP [cytosol] + H+ [cytosol] + Palmitoyl-CoA (n-C16:0CoA) [cytosol] + Diphosphate [cytosol]
   Genes: WP_017289429.1 or WP_017290694.1

68. Fatty-acid-CoA ligase (hexadecenoate transport via vectoral Co-A coupling) (FACOAL161t2pp)
   ATP [cytosol] + Coenzyme A [cytosol] + H+ [periplasm] + Hexadecenoate (n-C16:1) [periplasm] → AMP [cytosol] + H+ [cytosol] + Hexadecenoyl-CoA (n-C16:1CoA) [cytosol] + Diphosphate [cytosol]
   Genes: WP_017289429.1 or WP_017290694.1

69. Fatty-acid-CoA thioesterase (hexadecenoate) (FACOAE161)
   H2O + Hexadecenoyl-CoA (n-C16:1CoA) → Coenzyme A + H+ + Hexadecenoate (n-C16:1)  (cytosol)

70. Fatty-acid-CoA ligase (octadecanoate transport via vectoral Co-A coupling) (FACOAL180t2pp)
   ATP [cytosol] + Coenzyme A [cytosol] + H+ [periplasm] + Octadecanoate (n-C18:0) [periplasm] → AMP [cytosol] + H+ [cytosol] + Diphosphate [cytosol] + Stearoyl-CoA (n-C18:0CoA) [cytosol]
   Genes: WP_017289429.1 or WP_017290694.1

71. Fatty-acid-CoA thioesterase (octadecanoate) (FACOAE180), EC 3.1.2.2
   H2O + Stearoyl-CoA (n-C18:0CoA) → Coenzyme A + H+ + Octadecanoate (n-C18:0)  (cytosol)

72. Fatty-acid-CoA ligase (octadecenoate transport via vectoral Co-A coupling) (FACOAL181t2pp)
   ATP [cytosol] + Coenzyme A [cytosol] + H+ [periplasm] + Octadecenoate (n-C18:1) [periplasm] → AMP [cytosol] + H+ [cytosol] + Octadecenoyl-CoA (n-C18:1CoA) [cytosol] + Diphosphate [cytosol]
   Genes: WP_017289429.1 or WP_017290694.1

73. Fatty-acid-CoA thioesterase (octadecenoate) (FACOAE181)
   H2O + Octadecenoyl-CoA (n-C18:1CoA) → Coenzyme A + H+ + Octadecenoate (n-C18:1)  (cytosol)

74. Fatty-acid-CoA ligase (hexanoate transport via vectoral Co-A coupling) (FACOAL60t2pp)
   ATP [cytosol] + Coenzyme A [cytosol] + H+ [periplasm] + Hexanoate (n-C6:0) [periplasm] → AMP [cytosol] + H+ [cytosol] + Hexanoyl-CoA (n-C6:0CoA) [cytosol] + Diphosphate [cytosol]
   Genes: WP_017289429.1 or WP_017290694.1

75. Glucosamine-1-phosphate N-acetyltransferase (G1PACT), EC 2.3.1.157
   Acetyl-CoA + D-Glucosamine 1-phosphate → N-Acetyl-D-glucosamine 1-phosphate + Coenzyme A + H+  (cytosol)
   Genes: WP_017288120.1 or WP_017288811.1

76. UDP-N-acetylglucosamine diphosphorylase (UAGDP), EC 2.7.7.23
   N-Acetyl-D-glucosamine 1-phosphate + H+ + UTP → Diphosphate + UDP-N-acetyl-D-glucosamine  (cytosol)
   Genes: WP_017288120.1 or WP_017288811.1

77. UDP-N-acetylglucosamine 1-carboxyvinyltransferase (UAGCVT), EC 2.5.1.7
   Phosphoenolpyruvate + UDP-N-acetyl-D-glucosamine → Phosphate + UDP-N-acetyl-3-O-(1-carboxyvinyl)-D-glucosamine  (cytosol)
   Genes: WP_017290339.1

78. UDP-N-acetylenolpyruvoylglucosamine reductase (UAPGR), EC 1.3.1.98
   H+ + Nicotinamide adenine dinucleotide phosphate - reduced + UDP-N-acetyl-3-O-(1-carboxyvinyl)-D-glucosamine → Nicotinamide adenine dinucleotide phosphate + UDP-N-acetylmuramate  (cytosol)
   Genes: WP_081614777.1

79. UDP-N-acetylmuramoyl-L-alanine synthetase (UAMAS), EC 6.3.2.8
   L-Alanine + ATP + UDP-N-acetylmuramate → ADP + H+ + Phosphate + UDP-N-acetylmuramoyl-L-alanine  (cytosol)
   Genes: WP_017291294.1

80. UDP-N-acetylmuramoyl-L-alanyl-D-glutamate synthetase (UAMAGS), EC 6.3.2.9
   ATP + D-Glutamate + UDP-N-acetylmuramoyl-L-alanine → ADP + H+ + Phosphate + UDP-N-acetylmuramoyl-L-alanyl-D-glutamate  (cytosol)
   Genes: WP_017288015.1

81. UDP-N-acetylmuramoyl-L-alanyl-D-glutamyl-meso-2,6-diaminopimelate synthetase (UAAGDS), EC 6.3.2.13
   Meso-2,6-Diaminoheptanedioate + ATP + UDP-N-acetylmuramoyl-L-alanyl-D-glutamate → ADP + H+ + Phosphate + UDP-N-acetylmuramoyl-L-alanyl-D-gamma-glutamyl-meso-2,6-diaminopimelate  (cytosol)
   Genes: WP_017286738.1

82. Alpha-D-glucose cytidylyltransferase (G1PCTYT), EC 2.7.7.33
   CTP + D-Glucose 1-phosphate + H+ ⇌ Diphosphate + CDP-glucose  (cytosol)
   Genes: WP_017286605.1

83. CDP glucose 4 6 dehydratase (CDPGLC46DH), EC 4.2.1.45
   CDP-glucose → H2O + CDP-4-dehydro-6-deoxy-D-glucose  (cytosol)

84. CDP 4 dehydro 6 deoxyglucose reductase (CDP4D6DGLCRx)
   H+ + Nicotinamide adenine dinucleotide - reduced + CDP-4-dehydro-6-deoxy-D-glucose → H2O + Nicotinamide adenine dinucleotide + CDP-4-dehydro-3-6-dideoxy-D-glucose  (cytosol)

85. CDP abequose synthase (CDPABEQS)
   H+ + Nicotinamide adenine dinucleotide - reduced + CDP-4-dehydro-3-6-dideoxy-D-glucose → Nicotinamide adenine dinucleotide + CDP-abequose  (cytosol)

86. Glucose-1-phosphate thymidylyltransferase (G1PTT), EC 2.7.7.24
   DTTP + D-Glucose 1-phosphate + H+ → DTDPglucose + Diphosphate  (cytosol)
   Genes: WP_017286605.1 or WP_017289223.1

87. DTDPglucose 4,6-dehydratase (TDPGDH), EC 4.2.1.46
   DTDPglucose → DTDP-4-dehydro-6-deoxy-D-glucose + H2O  (cytosol)
   Genes: WP_017285864.1 or WP_017286322.1 or WP_017288445.1 or WP_026148475.1

88. DTDP-4-dehydrorhamnose 3,5-epimerase (TDPDRE), EC 5.1.3.13
   DTDP-4-dehydro-6-deoxy-D-glucose → DTDP-4-dehydro-6-deoxy-L-mannose  (cytosol)

89. DTDP-4-dehydrorhamnose reductase (TDPDRR), EC 1.1.1.133
   DTDP-4-dehydro-6-deoxy-L-mannose + H+ + Nicotinamide adenine dinucleotide phosphate - reduced → DTDP-L-rhamnose + Nicotinamide adenine dinucleotide phosphate  (cytosol)

90. Glutamine-fructose-6-phosphate transaminase (GF6PTA), EC 2.6.1.16
   D-Fructose 6-phosphate + L-Glutamine → D-Glucosamine 6-phosphate + L-Glutamate  (cytosol)
   Genes: WP_017290355.1 or WP_017290883.1

91. Phosphoglucosamine mutase (PGAMT), EC 5.4.2.10
   D-Glucosamine 1-phosphate ⇌ D-Glucosamine 6-phosphate  (cytosol)
   Genes: WP_017291071.1

92. Glutamate racemase (GLUR), EC 5.1.1.3
   D-Glutamate ⇌ L-Glutamate  (cytosol)
   Genes: WP_017288241.1

93. Myo-inositol 1-phosphatase (MI1PP), EC 3.1.3.25
   H2O + 1D-myo-Inositol 1-phosphate → Myo-Inositol + Phosphate  (cytosol)
   Genes: WP_017285870.1 or WP_017286126.1

94. O-antigen Acetyl-Transferase (OACT)
   Acetyl-CoA + Undecaprenyl diphosphate galactose-rhamnose-mannose-abequose → Coenzyme A + Undecaprenyl diphosphate galactose-rhamnose-mannose-abequose-acetyl  (cytosol)

95. Undecaprenyl-diphosphatase (UDCPDP)
   H2O + Undecaprenyl diphosphate → H+ + Phosphate + Undecaprenyl phosphate  (cytosol)
   Genes: WP_017286700.1

96. UDPglucose 6-dehydrogenase (UDPGD), EC 1.1.1.22
   H2O + 2 Nicotinamide adenine dinucleotide + UDPglucose → 3 H+ + 2 Nicotinamide adenine dinucleotide - reduced + UDP-D-glucuronate  (cytosol)
   Genes: WP_017288265.1

97. GDP-mannose phyrophosphatase (GDPMNP), EC 3.6.1.21
   GDP-D-mannose + H2O → GMP + 2 H+ + D-Mannose 1-phosphate  (cytosol)

98. Mannose-1-phosphate guanylyltransferase (GDP) (MAN1PT2), EC 2.7.7.22
   GDP + H+ + D-Mannose 1-phosphate → GDP-D-mannose + Phosphate  (cytosol)
   Genes: WP_017289725.1 or WP_036045191.1

Genes: WP_017290209.1, WP_017286438.1, WP_017289511.1, WP_017289938.1, WP_017290593.1, WP_017290771.1, WP_017290851.1, WP_017286693.1, WP_017288957.1, WP_017288894.1, WP_017289244.1, WP_017290536.1, WP_017289429.1, WP_017290694.1, WP_017288120.1, WP_017288811.1, WP_017286605.1, WP_017289223.1, WP_017290355.1, WP_017290883.1, WP_017288241.1, WP_017289725.1, WP_036045191.1, WP_017285870.1, WP_017286126.1, WP_017287999.1, WP_017291071.1, WP_017285864.1, WP_017286322.1, WP_017288445.1, WP_026148475.1, WP_017286738.1, WP_017290339.1, WP_017286567.1, WP_017288015.1, WP_017291294.1, WP_081614777.1, WP_017286700.1, WP_017288265.1, WP_017285739.1